Synthesis of DNA

Organism: Capsicum annuum
Source: Plant Reactome R-CAN-9675868; GO: DNA replication (GO:0006260)

Inferred computationally, by protein orthology, from the curated rice pathway; names of forms and residue numbers follow that pathway's proteins.

Parent pathway: S phase
Contains the pathways:
- DNA replication Initiation (followed by: DNA strand Elongation)
- DNA strand Elongation (followed by: Maturation)
- Maturation

Participating genes (sub-pathways included) (38): LOC107842274, LOC107843157, LOC107844063, LOC107844065, LOC107847775, LOC107853571, LOC107853885, LOC107859131, LOC107859740, LOC107865808, LOC107870635, LOC107872166, LOC107872301, LOC107873211, LOC107875498, T459_01392, T459_05328, T459_05487, T459_05488, T459_09940, T459_12281, T459_13351, T459_15148, T459_16858, T459_16859, T459_18806, T459_18930, T459_22899, T459_24741, T459_26387, T459_26391, T459_26501, T459_27908, T459_29398, T459_29399, T459_31101, T459_33595, T459_33851